# Terpenoid backbone biosynthesis - Streptomyces bathyalis
KEGG pathway sbat00900
Organism: Streptomyces bathyalis (Prokaryotes > Bacteria > Actinomycetota > Streptomyces)
Genes are placed on KEGG's reference pathway by orthology. The organism may not use every step.
Class: Metabolism > Metabolism of terpenoids and polyketides

Terpenoids, also known as isoprenoids, are a large class of natural products consisting of isoprene (C5) units. There are two biosynthetic pathways, the mevalonate pathway and the non-mevalonate pathway or the MEP/DOXP pathway, for the terpenoid building blocks: isopentenyl diphosphate (IPP) and dimethylallyl diphosphate (DMAPP). The action of prenyltransferases then generates higher-order building blocks: geranyl diphosphate (GPP), farsenyl diphosphate (FPP), and geranylgeranyl diphosphate (GGPP), which are the precursors of monoterpenoids (C10), sesquiterpenoids (C15), and diterpenoids (C20), respectively. Condensation of these building blocks gives rise to the precursors of sterols (C30) and carotenoids (C40). The MEP/DOXP pathway is absent in higher animals and fungi, but in green plants the MEP/DOXP and mevalonate pathways co-exist in separate cellular compartments. The MEP/DOXP pathway, operating in the plastids, is responsible for the formation of essential oil monoterpenes and linalyl acetate, some sesquiterpenes, diterpenes, and carotenoids and phytol. The mevalonate pathway, operating in the cytosol, gives rise to triterpenes, sterols, and most sesquiterpenes.

## C5 isoprenoid biosynthesis, non-mevalonate pathway (module M00096, complete in this genome)
1) D-Glyceraldehyde 3-phosphate + Pyruvate <=> 1-Deoxy-D-xylulose 5-phosphate. Pyruvate + D-Glyceraldehyde 3-phosphate <=> 1-Deoxy-D-xylulose 5-phosphate + CO2 (R05636, EC 2.2.1.7). Catalysed by 1-deoxy-D-xylulose-5-phosphate synthase: dxs (G4Z16_05935).
2) 1-Deoxy-D-xylulose 5-phosphate => 2-C-Methyl-D-erythritol 4-phosphate. 2-C-Methyl-D-erythritol 4-phosphate + NADP+ <=> 1-Deoxy-D-xylulose 5-phosphate + NADPH + H+ (R05688, EC 1.1.1.267). Catalysed by 1-deoxy-D-xylulose-5-phosphate reductoisomerase: G4Z16_07595.
3) 2-C-Methyl-D-erythritol 4-phosphate => 4-(Cytidine 5'-diphospho)-2-C-methyl-D-erythritol. 2-C-Methyl-D-erythritol 4-phosphate + CTP <=> 4-(Cytidine 5'-diphospho)-2-C-methyl-D-erythritol + Diphosphate (R05633, EC 2.7.7.60). Catalysed by 2-C-methyl-D-erythritol 4-phosphate cytidylyltransferase: G4Z16_18745.
4) 4-(Cytidine 5'-diphospho)-2-C-methyl-D-erythritol => 2-Phospho-4-(cytidine 5'-diphospho)-2-C-methyl-D-erythritol. 4-(Cytidine 5'-diphospho)-2-C-methyl-D-erythritol + ATP <=> 2-Phospho-4-(cytidine 5'-diphospho)-2-C-methyl-D-erythritol + ADP (R05634, EC 2.7.1.148). Catalysed by 4-diphosphocytidyl-2-C-methyl-D-erythritol kinase: G4Z16_20805.
5) 2-Phospho-4-(cytidine 5'-diphospho)-2-C-methyl-D-erythritol => 2-C-Methyl-D-erythritol 2,4-cyclodiphosphate. 2-Phospho-4-(cytidine 5'-diphospho)-2-C-methyl-D-erythritol <=> 2-C-Methyl-D-erythritol 2,4-cyclodiphosphate + CMP (R05637, EC 4.6.1.12). Catalysed by 2-C-methyl-D-erythritol 2,4-cyclodiphosphate synthase: G4Z16_18750.
6) 2-C-Methyl-D-erythritol 2,4-cyclodiphosphate => 1-Hydroxy-2-methyl-2-butenyl 4-diphosphate. 2-C-Methyl-D-erythritol 2,4-cyclodiphosphate + 2 Reduced ferredoxin <=> 1-Hydroxy-2-methyl-2-butenyl 4-diphosphate + H2O + 2 Oxidized ferredoxin (R08689, EC 1.17.7.1). Catalysed by (E)-4-hydroxy-3-methylbut-2-enyl-diphosphate synthase: ispG (G4Z16_07585). Alternatively: 1-Hydroxy-2-methyl-2-butenyl 4-diphosphate + H2O + Oxidized flavodoxin <=> 2-C-Methyl-D-erythritol 2,4-cyclodiphosphate + Reduced flavodoxin (R10859, EC 1.17.7.3). Catalysed by (E)-4-hydroxy-3-methylbut-2-enyl-diphosphate synthase: ispG.
7) 1-Hydroxy-2-methyl-2-butenyl 4-diphosphate => Isopentenyl diphosphate. 1-Hydroxy-2-methyl-2-butenyl 4-diphosphate + 2 Reduced ferredoxin + 2 H+ <=> Isopentenyl diphosphate + 2 Oxidized ferredoxin + H2O (R05884, EC 1.17.7.4). Catalysed by 4-hydroxy-3-methylbut-2-en-1-yl diphosphate reductase: G4Z16_10595.
8) Isopentenyl diphosphate <=> Dimethylallyl diphosphate (R01123, EC 5.3.3.2). Catalysed by isopentenyl-diphosphate Delta-isomerase: idi (G4Z16_03560).

## C10-C20 isoprenoid biosynthesis, bacteria (module M00364, complete in this genome)
1) Dimethylallyl diphosphate + Isopentenyl diphosphate => Geranyl diphosphate. Dimethylallyl diphosphate + Isopentenyl diphosphate <=> Diphosphate + Geranyl diphosphate (R01658, EC 2.5.1.1). Catalysed by geranylgeranyl diphosphate synthase, type I: G4Z16_02330, G4Z16_03485, G4Z16_31205.
2) Geranyl diphosphate + Isopentenyl diphosphate => trans,trans-Farnesyl diphosphate. Geranyl diphosphate + Isopentenyl diphosphate <=> Diphosphate + trans,trans-Farnesyl diphosphate (R02003, EC 2.5.1.10). Catalysed by geranylgeranyl diphosphate synthase, type I: G4Z16_02330, G4Z16_03485, G4Z16_31205.
3) trans,trans-Farnesyl diphosphate + Isopentenyl diphosphate => Geranylgeranyl diphosphate. trans,trans-Farnesyl diphosphate + Isopentenyl diphosphate <=> Diphosphate + Geranylgeranyl diphosphate (R02061, EC 2.5.1.29). Catalysed by geranylgeranyl diphosphate synthase, type I: G4Z16_02330, G4Z16_03485, G4Z16_31205.

## Further reactions
  Acetyl-CoA <=> Acetoacetyl-CoA. 2 Acetyl-CoA <=> CoA + Acetoacetyl-CoA (R00238, EC 2.3.1.9). Catalysed by acetyl-CoA C-acetyltransferase: G4Z16_03200, G4Z16_03665, G4Z16_08945, G4Z16_12700, G4Z16_21225.
  trans-Anhydromevalonate 5-phosphate => Isopentenyl phosphate. trans-Anhydromevalonate 5-phosphate <=> Isopentenyl phosphate + CO2 (R12895, EC 4.1.1.126). Catalysed by flavin prenyltransferase: G4Z16_12985.
  Geranyl diphosphate + Isopentenyl diphosphate => 2-cis,6-trans-Farnesyl diphosphate. Geranyl diphosphate + Isopentenyl diphosphate <=> 2-cis,6-trans-Farnesyl diphosphate + Diphosphate (R08528, EC 2.5.1.68). Catalysed by short-chain Z-isoprenyl diphosphate synthase: G4Z16_10755.
  1-Hydroxy-2-methyl-2-butenyl 4-diphosphate => Dimethylallyl diphosphate. Dimethylallyl diphosphate + 2 Oxidized ferredoxin + H2O <=> 1-Hydroxy-2-methyl-2-butenyl 4-diphosphate + 2 Reduced ferredoxin + 2 H+ (R08210, EC 1.17.7.4). Catalysed by 4-hydroxy-3-methylbut-2-en-1-yl diphosphate reductase: G4Z16_10595.
  trans,trans-Farnesyl diphosphate => di-trans,poly-cis-Undecaprenyl diphosphate. trans,trans-Farnesyl diphosphate + 8 Isopentenyl diphosphate <=> di-trans,poly-cis-Undecaprenyl diphosphate + 8 Diphosphate (R06447, EC 2.5.1.31). Catalysed by undecaprenyl diphosphate synthase: G4Z16_24025.

## Compounds on the reference map, across all species
Pyruvate; Acetyl-CoA; D-Glyceraldehyde 3-phosphate; Isopentenyl diphosphate; Dimethylallyl diphosphate; Acetoacetyl-CoA; Geranyl diphosphate; Geranylgeranyl diphosphate; (S)-3-Hydroxy-3-methylglutaryl-CoA; (R)-Mevalonate; trans,trans-Farnesyl diphosphate; (R)-5-Phosphomevalonate; (2E,6E)-Farnesol; (R)-5-Diphosphomevalonate; all-trans-Hexaprenyl diphosphate; cis-1,4-Polyisoprene; 2-trans,6-trans-Farnesal; all-trans-Nonaprenyl diphosphate; all-trans-Octaprenyl diphosphate; all-trans-Heptaprenyl diphosphate; Protein C-terminal S-farnesyl-L-cysteine; di-trans,poly-cis-Undecaprenyl diphosphate; Protein C-terminal S-farnesyl-L-cysteine methyl ester; Phytyl diphosphate; ditrans,polycis-Polyprenyl diphosphate; Polyprenol; 2-C-Methyl-D-erythritol 4-phosphate; 4-(Cytidine 5'-diphospho)-2-C-methyl-D-erythritol; 2-Phospho-4-(cytidine 5'-diphospho)-2-C-methyl-D-erythritol; 1-Deoxy-D-xylulose 5-phosphate; 2-C-Methyl-D-erythritol 2,4-cyclodiphosphate; 1-Hydroxy-2-methyl-2-butenyl 4-diphosphate; Isoprene; 2-cis,6-trans-Farnesyl diphosphate; all-trans-Decaprenyl diphosphate; trans,octacis-Decaprenyl diphosphate; Farnesylcysteine; 2-cis,6-cis-Farnesyl diphosphate; tritrans,heptacis-Undecaprenyl diphosphate; trans,polycis-Polyprenyl diphosphate; S-Farnesyl protein; trans,trans-Farnesyl phosphate; Isopentenyl phosphate; (R)-Mevalonate 3-phosphate; (R)-Mevalonate 3,5-bisphosphate; trans-Anhydromevalonate 5-phosphate

## Modules complete in this genome
  C10-C20 isoprenoid biosynthesis, bacteria (M00364)
  C10-C20 isoprenoid biosynthesis, archaea (M00365)
  C5 isoprenoid biosynthesis, non-mevalonate pathway (M00096)

## Related pathways
  Glycolysis / Gluconeogenesis; Ubiquinone and other terpenoid-quinone biosynthesis; Cysteine and methionine metabolism; Carotenoid biosynthesis; Sesquiterpenoid and triterpenoid biosynthesis
